One subsystem of 2725493.3 (emmamglass/ProbioticsAndWomensHealth), a genome-scale metabolic model of Brevundimonas huaxiensis: 3 reactions and 9 genes.
The model file names no subsystems; reactions are grouped by the subsystem or pathway that their identifiers have in BiGG, VMH, KEGG or MetaCyc, so a group may be only a fragment of its pathway.
Gene identifiers with a prefix, such as rpa:RPA4798, appear to be sequence matches in KEGG and can belong to other species.

1. Acyl-Coa Oxidase, EC 1.3.3.6
   Myristoyl-CoA + O2 → H2O2 + (2E)-Tetradecenoyl-CoA  (cytosol)
   Genes: rpa:RPA4798 or rpa:RPA4799 or cmb:CSW64_18540 or bvc:CEP68_11765 or brev:E7T10_08990 or rpa:RPA0816 or fre:Franean1_4497

2. Acyl-Coa Oxidase, EC 1.3.3.6
   Palmitoyl-CoA + O2 → (2E)-Hexadecenoyl-CoA + H2O2  (cytosol)
   Genes: rpa:RPA4798 or rpa:RPA4799 or cmb:CSW64_18540 or bvc:CEP68_11765 or brev:E7T10_08990 or rpa:RPA0816 or fre:Franean1_4497

3. Acyl-Coa Oxidase, EC 1.3.3.6
   Hexanoyl-CoA + O2 → (2E)-Hexenoyl-CoA + H2O2  (cytosol)
   Genes: rpa:RPA4798 or fnu:FN1424 or rpa:RPA4799 or cmb:CSW64_18540 or bvc:CEP68_11765 or brev:E7T10_08990 or rpa:RPA0816 or fre:Franean1_4497 or bmb:BruAb1_1314

Genes: rpa:RPA4798, rpa:RPA4799, cmb:CSW64_18540, bvc:CEP68_11765, brev:E7T10_08990, rpa:RPA0816, fre:Franean1_4497, fnu:FN1424, bmb:BruAb1_1314

Subsystem: fatty acid beta-oxidation II (peroxisome)